Pathway: Butanoate metabolism - Romboutsia sp. CE17
KEGG pathway roc00650
Organism: Romboutsia sp. CE17 (Prokaryotes > Bacteria > Clostridia > Romboutsia)
Projected from a reference pathway through KEGG orthologs, so not all of it need apply to this organism.
Class: Metabolism > Carbohydrate metabolism

Reactions:
* Pyruvate => Acetyl-CoA. Acetyl-CoA + Formate <=> CoA + Pyruvate (R00212, EC 2.3.1.54). Catalysed by formate C-acetyltransferase: pflB (HF520_11165).
* Pyruvate => (S)-2-Acetolactate. (S)-2-Acetolactate + CO2 <=> 2 Pyruvate (R00226, EC 2.2.1.6). Catalysed by acetolactate synthase I/II/III large subunit: ilvB (HF520_05040).
* Pyruvate => Acetyl-CoA. 2 Reduced ferredoxin + Acetyl-CoA + CO2 + 2 H+ <=> 2 Oxidized ferredoxin + Pyruvate + CoA (R01196, EC 1.2.7.1). Catalysed by pyruvate-ferredoxin/flavodoxin oxidoreductase: nifJ (HF520_10185).
* Butanal => Butanoyl-CoA. Butanal + CoA + NAD+ <=> Butanoyl-CoA + NADH + H+ (R01172, EC 1.2.1.10). Catalysed by acetaldehyde dehydrogenase / alcohol dehydrogenase: adhE (HF520_11650).
* Butanoyl-CoA <=> Butanoylphosphate. Butanoyl-CoA + Orthophosphate <=> CoA + Butanoylphosphate (R01174, EC 2.3.1.19). Catalysed by phosphate butyryltransferase: HF520_11325.
* Butanoyl-CoA => Crotonoyl-CoA. Butanoyl-CoA + FAD <=> FADH2 + Crotonoyl-CoA (R01175, EC 1.3.8.1). Catalysed by butyryl-CoA dehydrogenase: HF520_07045.
* 4-Hydroxybutanoic acid <=> Succinate semialdehyde. 4-Hydroxybutanoic acid + NAD+ <=> Succinate semialdehyde + NADH + H+ (R01644, EC 1.1.1.61). Catalysed by 4-hydroxybutyrate dehydrogenase: HF520_04655.
* Glutaconyl-1-CoA => Crotonoyl-CoA. Glutaconyl-1-CoA <=> Crotonoyl-CoA + CO2 (R03028, EC 1.3.8.6, 7.2.4.5). Catalysed by carboxybiotin decarboxylase: HF520_00405; glutaconyl-CoA/methylmalonyl-CoA decarboxylase subunit gamma: HF520_00400; glutaconyl-CoA/methylmalonyl-CoA decarboxylase subunit delta: HF520_00395.
